Adenosylcobalamin biosynthesis in Sphingomonas melonis TY

Class: Cofactor biosynthesis. Proteins placed by automatic annotation (unreviewed entries).

Sub-pathway: adenosylcobalamin from cob(II)yrinate a,c-diamide
Step 2 of 7: corrinoid adenosyltransferase (EC 2.5.1.17). Genes: AVM11_04290 (A0A175Y565)
  2 cob(II)yrinate a,c diamide + reduced [electron-transfer flavoprotein] + 2 ATP = 2 adenosylcob(III)yrinate a,c-diamide + 2 triphosphate + oxidized [electron-transfer flavoprotein] + 3 H(+) [RHEA:11528]
  2 cob(II)alamin + reduced [electron-transfer flavoprotein] + 2 ATP = 2 adenosylcob(III)alamin + 2 triphosphate + oxidized [electron-transfer flavoprotein] + 3 H(+) [RHEA:28671]
